A KEGG organism pathway
Organism: Apis laboriosa (Himalayan honeybee) (Eukaryotes > Animals > Insects > Hymenoptera)
Derived from the reference map by orthology, which does not show that the pathway is active here.

Interactions and regulation (reference wiring, genes placed by orthology)
Mtl/Rac1/122718990 [RAC1] activates Pi3K92E/Pi3K21B.
Pi3K92E/Pi3K21B indirectly activates Akt.
Akt indirectly activates Rel.
Myd88 activates Fadd and pll.
Fadd activates Dredd.
pll activates 122713429 [TRAF6].
122713429 [TRAF6] activates 122720218 [MAP3K7].
122720218 [MAP3K7] activates IKKbeta, lic and Mkk4/122716338 [MAP2K7] by phosphorylation.
IKKbeta phosphorylates cact/122713401 [NFKBIA]/122719933 [NFKBIA].
cact/122713401 [NFKBIA]/122719933 [NFKBIA] inhibits Rel.
Mkk4/122716338 [MAP2K7] phosphorylates bsk.
bsk phosphorylates Jra.
lic phosphorylates 122717314 [P38].
122717314 [P38] activates Jra.
Myd88 activates 122713429 [TRAF6].
122713701 [MAP3K7IP1] binds Tab2 and 122720218 [MAP3K7].
IKKbeta activates Rel.
122713429 [TRAF6] activates 122720218 [MAP3K7].
Dsor1 phosphorylates rl.
rl activates Jra.
Myd88 activates pll.

Genes
Tab2 (122711303): TGF-beta-activated kinase 1 and MAP3K7-binding protein 3 isoform X1 [K04404]
122711491: toll-interacting protein A-like [K05402]
lic (122712477): dual specificity mitogen-activated protein kinase kinase 6 [K04432; EC 2.7.12.2]
Mtl (122712555): ras-related C3 botulinum toxin substrate 1 [K04392]
Myd88 (122712642): myeloid differentiation primary response protein MyD88-A [K04729]
rl (122712727): mitogen-activated protein kinase 1 [K04371; EC 2.7.11.24]
Dsor1 (122712800): dual specificity mitogen-activated protein kinase kinase dSOR1 [K04368; EC 2.7.12.2]
122713401: NF-kappa-B inhibitor cactus-like [K04734]
122713429: TNF receptor-associated factor 6-like [K03175; EC 2.3.2.27]
Jra (122713516): transcription factor AP-1 [K04448]
122713701: TAK1-binding protein 1 [K04403]
Rac1 (122714437): ras-related protein Rac1 [K04392]
Mkk4 (122714558): dual specificity mitogen-activated protein kinase kinase 4 isoform X1 [K04430; EC 2.7.12.2]
Rel (122714971): nuclear factor NF-kappa-B p100 subunit isoform X1 [K02580]
122716338: dual specificity mitogen-activated protein kinase kinase hemipterous-like [K04431; EC 2.7.12.2]
bsk (122716347): stress-activated protein kinase JNK isoform X1 [K04440; EC 2.7.11.24]
IKKepsilon (122716694): inhibitor of nuclear factor kappa-B kinase subunit epsilon [K05410; EC 2.7.11.10]
122717314: mitogen-activated protein kinase p38b-like isoform X1 [K04441; EC 2.7.11.24]
IKKbeta (122717408): inhibitor of nuclear factor kappa-B kinase subunit beta [K07209; EC 2.7.11.10]
Fadd (122717754): fas-associated death domain protein [K02373]
Pi3K92E (122718194): phosphatidylinositol 4,5-bisphosphate 3-kinase catalytic subunit delta isoform isoform X1 [K00922; EC 2.7.1.153]
Akt (122718319): RAC serine/threonine-protein kinase [K04456; EC 2.7.11.1]
Dredd (122718768): caspase-8 [K04398; EC 3.4.22.61]
122718990: ras-like GTP-binding protein RhoL isoform X1 [K04392]
Pi3K21B (122719497): uncharacterized protein LOC122719497 isoform X1 [K02649]
cact (122719731): NF-kappa-B inhibitor cactus [K04734]
122719933: NF-kappa-B inhibitor cactus-like [K04734]
122720218: mitogen-activated protein kinase kinase kinase 7-like [K04427; EC 2.7.11.25]
pll (122720893): serine/threonine-protein kinase pelle [K04730; EC 2.7.11.1]

This pathway is Toll-like receptor signaling pathway - Apis laboriosa (Himalayan honeybee).
KEGG pathway alab04620
Class: Organismal Systems > Immune system

Specific families of pattern recognition receptors are responsible for detecting microbial pathogens and generating innate immune responses. Toll-like receptors (TLRs) are membrane-bound receptors identified as homologs of Toll in Drosophila. Mammalian TLRs are expressed on innate immune cells, such as macrophages and dendritic cells, and respond to the membrane components of Gram-positive or Gram-negative bacteria. Pathogen recognition by TLRs provokes rapid activation of innate immunity by inducing production of proinflammatory cytokines and upregulation of costimulatory molecules. TLR signaling pathways are separated into two groups: a MyD88-dependent pathway that leads to the production of proinflammatory cytokines with quick activation of NF-{kappa}B and MAPK, and a MyD88-independent pathway associated with the induction of IFN-beta and IFN-inducible genes, and maturation of dendritic cells with slow activation of NF-{kappa}B and MAPK.

Related pathways
Ubiquitin mediated proteolysis
